L-arginine biosynthesis in [Clostridium] hylemonae DSM 15053

Class: Amino-acid biosynthesis. Proteins placed by automatic annotation (unreviewed entries).

Sub-pathway: N(2)-acetyl-L-ornithine from L-glutamate
Step 1 of 4: amino-acid N-acetyltransferase (EC 2.3.1.1); glutamate N-acetyltransferase (EC 2.3.1.35). Genes: argJ (CLOHYLEM_03940, C0BVS7)
  L-glutamate + acetyl-CoA = N-acetyl-L-glutamate + CoA + H(+) [RHEA:24292]
  N(2)-acetyl-L-ornithine + L-glutamate = N-acetyl-L-glutamate + L-ornithine [RHEA:15349]
Step 2 of 4: acetylglutamate kinase (EC 2.7.2.8). Genes: argB (CLOHYLEM_03941, C0BVS8)
  N-acetyl-L-glutamate + ATP = N-acetyl-L-glutamyl 5-phosphate + ADP [RHEA:14629]
Step 3 of 4: N-acetyl-gamma-glutamyl-phosphate reductase (EC 1.2.1.38). Genes: argC (CLOHYLEM_03938, C0BVS5)
  N-acetyl-L-glutamate 5-semialdehyde + phosphate + NADP(+) = N-acetyl-L-glutamyl 5-phosphate + NADPH + H(+) [RHEA:21588]
Step 4 of 4: acetylornithine transaminase (EC 2.6.1.11). Genes: argD (CLOHYLEM_03942, C0BVS9)
  N(2)-acetyl-L-ornithine + 2-oxoglutarate = N-acetyl-L-glutamate 5-semialdehyde + L-glutamate [RHEA:18049]

Sub-pathway: carbamoyl phosphate from bicarbonate
Step 1 of 1: carbamoyl-phosphate synthase (glutamine-hydrolyzing) (EC 6.3.5.5). Genes: carA (CLOHYLEM_06504, C0C344)
  hydrogencarbonate + L-glutamine + 2 ATP + H2O = carbamoyl phosphate + L-glutamate + 2 ADP + phosphate + 2 H(+) [RHEA:18633]
  L-glutamine + H2O = L-glutamate + NH4(+) [RHEA:15889]
Step 1 of 1: carbamoyl-phosphate synthase (glutamine-hydrolyzing) (EC 6.3.5.5); carbamoyl-phosphate synthase (ammonia) (EC 6.3.4.16). Genes: carB (CLOHYLEM_06505, C0C345)
  hydrogencarbonate + L-glutamine + 2 ATP + H2O = carbamoyl phosphate + L-glutamate + 2 ADP + phosphate + 2 H(+) [RHEA:18633]
  hydrogencarbonate + NH4(+) + 2 ATP = carbamoyl phosphate + 2 ADP + phosphate + 2 H(+) [RHEA:18029]

Sub-pathway: L-arginine from L-ornithine and carbamoyl phosphate
Step 2 of 3: argininosuccinate synthase (EC 6.3.4.5). Genes: argG (CLOHYLEM_03933, C0BVS0)
  L-citrulline + L-aspartate + ATP = 2-(N(omega)-L-arginino)succinate + AMP + diphosphate + H(+) [RHEA:10932]
Step 3 of 3: argininosuccinate lyase (EC 4.3.2.1). Genes: argH (CLOHYLEM_04194, C0BWL1)
  2-(N(omega)-L-arginino)succinate = fumarate + L-arginine [RHEA:24020]

Not placed at a step:
Other members. Genes: argR (CLOHYLEM_06740, C0C3S8)
